Gut microbiome atlas model msp_0472: Glutathione metabolism
Organism: unclassified Clostridiales Family XIII. Incertae Sedis (metagenomic species pangenome msp_0472)
3 reactions.
The model file names no subsystems; reactions are grouped by the subsystem or pathway that their identifiers have in BiGG, VMH, KEGG or MetaCyc, so a group may be only a fragment of its pathway.

reaction | equation | compartment | EC | gene rule | PMID
glutathione hydralase (periplasmic) | H2O + GSH <=> L-Glutamate + Cys-Gly | cytosol | 2.3.2.2, 3.4.11.4 | - | -
membrane alanyl aminopeptidase | H2O + Cys-Gly <=> Glycine + L-Cysteine | cytosol | 3.4.11.2, 3.4.11.1, 3.4.11.23, 3.4.13.3 | - | -
(5-Glutamyl)-peptide:amino-acid 5-glutamyltransferase | GSH + L-Amino acid <=> Cys-Gly + (5-L-Glutamyl)-L-amino acid | cytosol | 2.3.2.2 | - | -